Organism: Spirodela polyrhiza
Source: MapMan bin assignment (MapMan store resource 545)

Subunit alpha (1):
spipo6g0001000

Subunit beta (1):
spipo6g0025500

MapMan bin: Cellular respiration > pyruvate oxidation > mitochondrial pyruvate dehydrogenase complex > component E1 heterodimer
Identifier: 2.2.1.1
Parent bin: Cellular respiration > pyruvate oxidation > mitochondrial pyruvate dehydrogenase complex
Child terms with annotated genes: Cellular respiration > pyruvate oxidation > mitochondrial pyruvate dehydrogenase complex > component E1 heterodimer > subunit alpha (1); Cellular respiration > pyruvate oxidation > mitochondrial pyruvate dehydrogenase complex > component E1 heterodimer > subunit beta (1)
